(S)-allantoin degradation in Thiemannella venezuelensis

Class: Nitrogen metabolism. Proteins placed by automatic annotation (unreviewed entries).

Sub-pathway: (S)-ureidoglycolate from allantoate (aminidohydrolase route)
Step 1 of 1: allantoicase (EC 3.5.3.4). Genes: alc (FHS22_001088, A0A841CVC6)
  allantoate + H2O = (S)-ureidoglycolate + urea [RHEA:11016]
